# Tyrosine metabolism - Sphingomonas bisphenolicum
KEGG pathway sbin00350
Organism: Sphingomonas bisphenolicum (Prokaryotes > Bacteria > Alphaproteobacteria > Sphingomonas)
Projected from a reference pathway through KEGG orthologs, so not all of it need apply to this organism.
Class: Metabolism > Amino acid metabolism

Tyrosine degradation, tyrosine => homogentisate (module M00044, partly present):
Step 1: L-Tyrosine <=> 3-(4-Hydroxyphenyl)pyruvate. L-Tyrosine + 2-Oxoglutarate <=> 3-(4-Hydroxyphenyl)pyruvate + L-Glutamate (R00734, EC 2.6.1.1, 2.6.1.9). Catalysed by aspartate aminotransferase: SBA_ch1_12720; histidinol-phosphate aminotransferase: SBA_ch1_00410, hisC_1 (SBA_ch1_08690), SBA_ch1_15090, hisC_2 (SBA_ch1_15100).
Step 2: 3-(4-Hydroxyphenyl)pyruvate => Homogentisate. 3-(4-Hydroxyphenyl)pyruvate + Oxygen <=> Homogentisate + CO2 (R02521, EC 1.13.11.27). Catalysed by 4-hydroxyphenylpyruvate dioxygenase: SBA_ch1_11310.
Step 3: Homogentisate => 4-Maleylacetoacetate. Homogentisate + Oxygen <=> 4-Maleylacetoacetate (R02519, EC 1.13.11.5). Catalysed by homogentisate 1,2-dioxygenase: hmgA (SBA_ch1_11320).
Step 4: 4-Maleylacetoacetate <=> 4-Fumarylacetoacetate (R03181, EC 5.2.1.2). Catalysed by maleylacetoacetate isomerase: SBA_ch1_11340.
Step 5: 4-Fumarylacetoacetate => Acetoacetate + Fumarate. Acetoacetate + Fumarate <=> 4-Fumarylacetoacetate + H2O (R01364, EC 3.7.1.2). Catalysed by fumarylacetoacetase: fahA (SBA_ch1_11330); fumarylacetoacetate (FAA) hydrolase: SBA_ch2_2260, SBA_ch2_3640, SBA_ch2_5790.

Further reactions:
* 2-Hydroxy-5-carboxymethylmuconate semialdehyde <=> 5-Carboxymethyl-2-hydroxymuconate. 2-Hydroxy-5-carboxymethylmuconate semialdehyde + NAD+ + H2O <=> 5-Carboxymethyl-2-hydroxymuconate + NADH + H+ (R04418, EC 1.1.1.312). Catalysed by 2-hydroxy-4-carboxymuconate semialdehyde hemiacetal dehydrogenase: SBA_ch2_7430.
* Tyramine => 4-Hydroxyphenylacetaldehyde. Tyramine + H2O + Oxygen <=> 4-Hydroxyphenylacetaldehyde + Ammonia + Hydrogen peroxide (R02382, EC 1.4.3.4). Catalysed by monoamine oxidase: SBA_ch1_00390.
* 4-Hydroxyphenylacetaldehyde => 4-Hydroxyphenylethanol. 4-Hydroxyphenylethanol + NAD+ <=> 4-Hydroxyphenylacetaldehyde + NADH + H+ (R04304, EC 1.1.1.90). Catalysed by aryl-alcohol dehydrogenase: SBA_ch1_02270, SBA_ch2_1780.
* 2-Hydroxy-5-carboxymethylmuconate semialdehyde <=> 5-Carboxymethyl-2-hydroxymuconate. 2-Hydroxy-5-carboxymethylmuconate semialdehyde + NADP+ + H2O <=> 5-Carboxymethyl-2-hydroxymuconate + NADPH + H+ (R04419, EC 1.1.1.312). Catalysed by 2-hydroxy-4-carboxymuconate semialdehyde hemiacetal dehydrogenase: SBA_ch2_7430.
* Succinate semialdehyde => Succinate. Succinate semialdehyde + NAD+ + H2O <=> Succinate + NADH + H+ (R00713, EC 1.2.1.16). Catalysed by succinate-semialdehyde dehydrogenase / glutarate-semialdehyde dehydrogenase: SBA_ch1_18970, gabD1 (SBA_ch1_26770), gabD (SBA_ch2_5560), SBA_ch2_6060, attK2 (SBA_ch2_7070).
* Succinate semialdehyde => Succinate. Succinate semialdehyde + NADP+ + H2O <=> Succinate + NADPH + H+ (R00714, EC 1.2.1.16, 1.2.1.79). Catalysed by succinate-semialdehyde dehydrogenase / glutarate-semialdehyde dehydrogenase: SBA_ch1_18970, gabD1, gabD, SBA_ch2_6060, attK2.
* Dopamine => 3,4-Dihydroxyphenylacetaldehyde. Dopamine + H2O + Oxygen <=> 3,4-Dihydroxyphenylacetaldehyde + Ammonia + Hydrogen peroxide (R04300, EC 1.4.3.4). Catalysed by monoamine oxidase: SBA_ch1_00390.
* 3-Methoxytyramine => 3-Methoxy-4-hydroxyphenylacetaldehyde. 3-Methoxytyramine + H2O + Oxygen <=> 3-Methoxy-4-hydroxyphenylacetaldehyde + Hydrogen peroxide + Ammonia (R04890, EC 1.4.3.4). Catalysed by monoamine oxidase: SBA_ch1_00390.
* L-Noradrenaline => 3,4-Dihydroxymandelaldehyde. L-Noradrenaline + H2O + Oxygen <=> 3,4-Dihydroxymandelaldehyde + Ammonia + Hydrogen peroxide (R02532, EC 1.4.3.4). Catalysed by monoamine oxidase: SBA_ch1_00390.
* L-Normetanephrine => 3-Methoxy-4-hydroxyphenylglycolaldehyde. L-Normetanephrine + H2O + Oxygen <=> 3-Methoxy-4-hydroxyphenylglycolaldehyde + Ammonia + Hydrogen peroxide (R04893, EC 1.4.3.4). Catalysed by monoamine oxidase: SBA_ch1_00390.
* L-Adrenaline => 3,4-Dihydroxymandelaldehyde. L-Adrenaline + H2O + Oxygen <=> 3,4-Dihydroxymandelaldehyde + Methylamine + Hydrogen peroxide (R02919, EC 1.4.3.4). Catalysed by monoamine oxidase: SBA_ch1_00390.
* L-Metanephrine => 3-Methoxy-4-hydroxyphenylglycolaldehyde. L-Metanephrine + H2O + Oxygen <=> 3-Methoxy-4-hydroxyphenylglycolaldehyde + Hydrogen peroxide + Methylamine (R04894, EC 1.4.3.4). Catalysed by monoamine oxidase: SBA_ch1_00390.
* 3,4-Dihydroxyphenylethyleneglycol <=> 3,4-Dihydroxymandelaldehyde. 3,4-Dihydroxyphenylethyleneglycol + NAD+ <=> 3,4-Dihydroxymandelaldehyde + NADH + H+ (R04880, EC 1.1.1.1). Catalysed by S-(hydroxymethyl)glutathione dehydrogenase / alcohol dehydrogenase: SBA_ch1_21450, adhC (SBA_ch2_6720).
